# Photosynthesis > photophosphorylation > cyclic electron flow > PGR5-PGRL1 complex > component PGR5

Organism: Actinidia chinensis
Source: MapMan bin assignment (PLAZA 5.0)

Genes assigned to this bin (4):
- Actinidia11366
- Actinidia20833
- Actinidia35812
- Actinidia39923

Identifier: 1.1.6.1.1
Parent bin: Photosynthesis > photophosphorylation > cyclic electron flow > PGR5-PGRL1 complex
